Path2Models BMID000000141104: Thiamine metabolism
Organism: Sorghum bicolor
12 reactions and 12 genes.
The model assigns no subsystems; reactions are grouped by the KEGG pathway of their KEGG reaction, so a group may be only a fragment of its pathway. Arrows are two-way because the pipeline did not curate directions.

reaction | equation | compartment | EC | gene rule | PMID
ATP:thiamine-diphosphate phosphotransferase | Thiamin triphosphate + ADP <-> ATP + Thiamine diphosphate | intracellular | 2.7.4.15, 2.7.6.2 | SORBI_03g014340 or SORBI_03g044860 or SORBI_09g018200 | -
Thiamin diphosphate phosphohydrolase | H2O + Thiamine diphosphate <-> H(+) + thiamine(1+) monophosphate(2-) + phosphate | intracellular | 3.6.1.15 | SORBI_01g048330 | -
2-methyl-4-amino-5-hydroxymethylpyrimidine-diphosphate:4-methyl-5-(2-phosphoethyl)-thiazole 2-methyl-4-aminopyridine-5-methenyltransferase | H(+) + 2-Methyl-4-amino-5-hydroxymethylpyrimidine diphosphate + 4-methyl-5-(2-phosphonatooxyethyl)thiazole(2-) <-> diphosphate(3-) + thiamine(1+) monophosphate(2-) | intracellular | 2.5.1.3 | SORBI_08g005560 | -
ATP:thiamin-phosphate phosphotransferase | ATP + thiamine(1+) monophosphate(2-) <-> ADP + Thiamine diphosphate | intracellular | 2.7.4.16 | SORBI_01g048330 | -
ATP:thiamine diphosphotransferase | H(+) + AMP + Thiamine diphosphate <-> ATP + Thiamine | intracellular | 2.7.6.2 | SORBI_03g014340 or SORBI_03g044860 or SORBI_09g018200 | -
Thiamin-triphosphate phosphohydrolase | Thiamin triphosphate + H2O <-> H(+) + Thiamine diphosphate + phosphate | intracellular | 3.6.1.28 | SORBI_03g014340 or SORBI_03g044860 or SORBI_09g018200 | -
L-cysteine:[ThiI] sulfurtransferase | L-cysteine zwitterion + [Enzyme]-cysteine <-> L-alanine zwitterion + [Enzyme]-S-sulfanylcysteine | intracellular | 2.8.1.7 | SORBI_04g012430 | -
ATP:4-methyl-5-(2-hydroxyethyl)-thiazole 2-phosphotransferase | H(+) + ADP + 4-methyl-5-(2-phosphonatooxyethyl)thiazole(2-) <-> ATP + 5-(2-hydroxyethyl)-4-methylthiazole | intracellular | 2.7.1.50 | SORBI_03g014470 | -
ATP:4-amino-2-methyl-5-phosphomethylpyrimidine phosphotransferase | 2-Methyl-4-amino-5-hydroxymethylpyrimidine diphosphate + ADP <-> ATP + 4-amino-2-methyl-5-phosphonatomethylpyrimidine(2-) | intracellular | 2.7.4.7 | SORBI_08g005560 | -
ATP:4-amino-5-hydroxymethyl-2-methylpyrimidine 5-phosphotransferase | H(+) + ADP + 4-amino-2-methyl-5-phosphonatomethylpyrimidine(2-) <-> ATP + 4-amino-5-hydroxymethyl-2-methylpyrimidine | intracellular | 2.7.1.49 | SORBI_08g005560 | -
R03472 | 4-amino-5-hydroxymethyl-2-methylpyrimidine <-> 5-amino-1-(5-phosphonato-D-ribosyl)imidazol-3-ium | intracellular | - | SORBI_01g012050 | -
1-Deoxy-D-xylulose-5-phosphate pyruvate-lyase (carboxylating) | H(+) + pyruvate + D-glyceraldehyde 3-phosphate <-> CO(2) + 1-deoxy-D-xylulose 5-phosphate(2-) | intracellular | 2.2.1.7 | SORBI_02g005380 or SORBI_02g005410 or SORBI_09g020140 or SORBI_10g002960 | -

Genes: SORBI_03g014340, SORBI_03g044860, SORBI_09g018200, SORBI_01g048330, SORBI_04g012430, SORBI_01g012050, SORBI_03g014470, SORBI_08g005560, SORBI_02g005380, SORBI_02g005410, SORBI_09g020140, SORBI_10g002960